MapMan bin: Protein modification > phosphorylation > TKL protein kinase superfamily > protein kinase (CrlRLK1)
Species: Sorghum bicolor
Database: MapMan bin assignment (PLAZA 5.0)
Identifier: 18.4.1.16
Parent bin: Protein modification > phosphorylation > TKL protein kinase superfamily

Genes assigned to this bin (15):
- LOC8058317 (receptor-like protein kinase ANXUR1)
- LOC8058434 (receptor-like protein kinase HERK 1)
- LOC8061458 (probable receptor-like protein kinase At5g24010)
- LOC8066853 (receptor-like protein kinase FERONIA)
- LOC8067352 (receptor-like protein kinase FERONIA)
- LOC8069034 (probable receptor-like protein kinase At2g21480)
- LOC8071202 (receptor-like protein kinase HERK 1)
- LOC8072408 (receptor-like protein kinase ANXUR1)
- LOC8074720 (probable receptor-like protein kinase At1g30570)
- LOC8075133 (receptor-like protein kinase HERK 1)
- LOC8080263 (probable receptor-like protein kinase At5g59700)
- LOC8082347 (receptor-like protein kinase FERONIA)
- LOC8084901 (receptor-like protein kinase HERK 1)
- LOC8086209 (probable receptor-like protein kinase At5g61350)
- LOC8086402 (probable receptor-like protein kinase At1g30570)
